One subsystem of AGORA2 Streptococcus agalactiae ERR2221173, a genome-scale metabolic model of Streptococcus agalactiae ERR2221173, version 2.01: 4 reactions and 5 genes.

1. Acetoacetyl Coenzyme A:Acetate Coa-Transferase, EC 6.2.1.16
   Acetoacetate + ATP + CoA → Acetoacetyl-CoA + AMP + Diphosphate  (cytosol)
   Genes: unknown gene and ERR2221173.contigs.RAST.CDS.738

2. 2-Oxobutanoate formate lyase, EC 2.3.1.54
   2-Oxobutanoate + CoA → Formate + Propanoyl-CoA  (cytosol)
   Genes: ERR2221173.contigs.RAST.CDS.1245 or ERR2221173.contigs.RAST.CDS.462

3. Phosphate acetyltransferase, EC 2.3.1.8
   phosphate + Propanoyl-CoA → CoA + Propanoyl phosphate  (cytosol)
   Genes: ERR2221173.contigs.RAST.CDS.170

4. Propionate kinase, EC 2.7.2.1
   ADP + Propanoyl phosphate ⇌ ATP + Propionate  (cytosol)
   Genes: ERR2221173.contigs.RAST.CDS.371

Subsystem: Propanoate metabolism